A KEGG organism pathway
Organism: Candidatus Fermentimicrarchaeum limneticum (Prokaryotes > Archaea > Microcaldota > Fermentimicrarchaeum)
Projected from a reference pathway through KEGG orthologs, so not all of it need apply to this organism.

Genes:
* Sv326_0560: Transcription initiation factor
* Sv326_0494: TATA-box binding protein [K03120]
* Sv326_1006: TATA-box binding protein [K03120]
* Sv326_1180: TATA-box binding protein [K03120]
* Sv326_1101: hypothetical protein [K03136]

Name of this pathway: Basal transcription factors - Candidatus Fermentimicrarchaeum limneticum
KEGG pathway flt03022
Class: Genetic Information Processing > Transcription
